L-tryptophan degradation via kynurenine pathway in Limimaricola cinnabarinus

Class: Amino-acid degradation. Proteins placed by automatic annotation (unreviewed entries).

Sub-pathway: L-kynurenine from L-tryptophan
Step 1 of 2: tryptophan 2,3-dioxygenase (EC 1.13.11.11). Genes: kynA (CJ301_08300, A0A2G1MHA0)
  L-tryptophan + O2 = N-formyl-L-kynurenine [RHEA:24536]
